Pathway: Glycine, serine and threonine metabolism - Pseudomonas oryzihabitans PRS08-11306
KEGG pathway ppsl00260
Organism: Pseudomonas oryzihabitans PRS08-11306 (Prokaryotes > Bacteria > other Gammaproteobacteria > Pseudomonas)
Projected from a reference pathway through KEGG orthologs, so not all of it need apply to this organism.
Class: Metabolism > Amino acid metabolism

Serine is derived from 3-phospho-D-glycerate, an intermediate of glycolysis, and glycine is derived from serine. Threonine is an essential amino acid, which animals cannot synthesize. In bacteria and plants, threonine is derived from aspartate.

Betaine degradation, bacteria, betaine => pyruvate (module M00975, complete in this genome)
1. Betaine => N,N-Dimethylglycine. Betaine + NADH + H+ + Oxygen <=> N,N-Dimethylglycine + NAD+ + Formaldehyde + H2O (R13016, EC 1.14.13.251). Catalysed by glycine betaine monooxygenase A: BJP27_14005; glycine betaine monooxygenase B: BJP27_14000.
2. N,N-Dimethylglycine => Sarcosine. N,N-Dimethylglycine + 2 Oxidized ferredoxin + H2O <=> Sarcosine + Formaldehyde + 2 Reduced ferredoxin + 2 H+ (R13028, EC 1.5.7.3). Catalysed by N,N-dimethylglycine/sarcosine dehydrogenase: BJP27_13655; N,N-dimethylglycine/sarcosine dehydrogenase ferredoxin subunit: BJP27_13650; N,N-dimethylglycine/sarcosine catabolism electron transfer flavoprotein subunit alpha: BJP27_13645; N,N-dimethylglycine/sarcosine catabolism electron transfer flavoprotein subunit beta: BJP27_13640.
3. Sarcosine => Glycine. Sarcosine + H2O + Oxygen <=> Glycine + Formaldehyde + Hydrogen peroxide (R00610, EC 1.5.3.1). Catalysed by sarcosine oxidase: BJP27_01420; sarcosine oxidase, subunit alpha: BJP27_14755; sarcosine oxidase, subunit beta: BJP27_14745; sarcosine oxidase, subunit delta: BJP27_14750; sarcosine oxidase, subunit gamma: BJP27_14760. Alternatively: Sarcosine + Tetrahydrofolate + Oxygen <=> Glycine + 5,10-Methylenetetrahydrofolate + Hydrogen peroxide (R12967, EC 1.5.3.24). Catalysed by sarcosine oxidase, subunit alpha: BJP27_14755; sarcosine oxidase, subunit beta: BJP27_14745; sarcosine oxidase, subunit delta: BJP27_14750; sarcosine oxidase, subunit gamma: BJP27_14760. Alternatively: Sarcosine + 2 Oxidized ferredoxin + H2O <=> Glycine + Formaldehyde + 2 Reduced ferredoxin + 2 H+ (R13029, EC 1.5.7.3). Catalysed by N,N-dimethylglycine/sarcosine dehydrogenase: BJP27_13655; N,N-dimethylglycine/sarcosine dehydrogenase ferredoxin subunit: BJP27_13650; N,N-dimethylglycine/sarcosine catabolism electron transfer flavoprotein subunit alpha: BJP27_13645; N,N-dimethylglycine/sarcosine catabolism electron transfer flavoprotein subunit beta: BJP27_13640.
4. Glycine <=> L-Serine. 5,10-Methylenetetrahydrofolate + Glycine + H2O <=> Tetrahydrofolate + L-Serine (R00945, EC 2.1.2.1). Catalysed by glycine hydroxymethyltransferase: glyA (BJP27_14740), glyA (BJP27_17960).
5. L-Serine => Pyruvate. L-Serine <=> Pyruvate + Ammonia (R00220, EC 4.3.1.17, 4.3.1.19). Catalysed by L-serine dehydratase: BJP27_11635; threonine dehydratase: BJP27_01715, BJP27_10975, BJP27_11760.

Threonine biosynthesis, aspartate => homoserine => threonine (module M00018, complete in this genome)
1. L-Aspartate => 4-Phospho-L-aspartate. ATP + L-Aspartate <=> ADP + 4-Phospho-L-aspartate (R00480, EC 2.7.2.4). Catalysed by aspartate kinase: BJP27_22390.
2. 4-Phospho-L-aspartate => L-Aspartate 4-semialdehyde. L-Aspartate 4-semialdehyde + Orthophosphate + NADP+ <=> 4-Phospho-L-aspartate + NADPH + H+ (R02291, EC 1.2.1.11). Catalysed by aspartate-semialdehyde dehydrogenase: BJP27_03665, BJP27_09215.
3. L-Aspartate 4-semialdehyde <=> L-Homoserine. L-Homoserine + NAD+ <=> L-Aspartate 4-semialdehyde + NADH + H+ (R01773, EC 1.1.1.3). Catalysed by homoserine dehydrogenase: BJP27_09355. Alternatively: L-Homoserine + NADP+ <=> L-Aspartate 4-semialdehyde + NADPH + H+ (R01775, EC 1.1.1.3). Catalysed by homoserine dehydrogenase: BJP27_09355.
4. L-Homoserine => O-Phospho-L-homoserine. ATP + L-Homoserine <=> ADP + O-Phospho-L-homoserine (R01771, EC 2.7.1.39). Catalysed by homoserine kinase type II: BJP27_13615.
5. O-Phospho-L-homoserine => L-Threonine. O-Phospho-L-homoserine + H2O <=> L-Threonine + Orthophosphate (R01466, EC 4.2.3.1). Catalysed by threonine synthase: BJP27_09350.

Serine biosynthesis, glycerate-3P => serine (module M00020, complete in this genome)
1. 3-Phospho-D-glycerate <=> 3-Phosphonooxypyruvate. 3-Phospho-D-glycerate + NAD+ <=> 3-Phosphonooxypyruvate + NADH + H+ (R01513, EC 1.1.1.95). Catalysed by D-3-phosphoglycerate dehydrogenase / 2-oxoglutarate reductase: BJP27_07810, BJP27_10985, BJP27_22675.
2. 3-Phosphonooxypyruvate <=> O-Phospho-L-serine. O-Phospho-L-serine + 2-Oxoglutarate <=> 3-Phosphonooxypyruvate + L-Glutamate (R04173, EC 2.6.1.52). Catalysed by phosphoserine aminotransferase: BJP27_06835.
3. O-Phospho-L-serine => L-Serine. O-Phospho-L-serine + H2O <=> L-Serine + Orthophosphate (R00582, EC 3.1.3.3). Catalysed by phosphoserine phosphatase: BJP27_11610.

Betaine biosynthesis, choline => betaine (module M00555, complete in this genome)
1. Choline => Betaine aldehyde. Choline + Acceptor <=> Betaine aldehyde + Reduced acceptor (R01025, EC 1.1.99.1). Catalysed by choline dehydrogenase: BJP27_13475.
2. Betaine aldehyde => Betaine. Betaine aldehyde + NAD+ + H2O <=> Betaine + NADH + 2 H+ (R02565, EC 1.2.1.8). Catalysed by betaine-aldehyde dehydrogenase: BJP27_13470. Alternatively: Betaine aldehyde + NADP+ + H2O <=> Betaine + NADPH + 2 H+ (R02566, EC 1.2.1.8). Catalysed by betaine-aldehyde dehydrogenase: BJP27_13470.

Glycine cleavage system (module M00621, complete in this genome)
1. Glycine + Lipoylprotein <=> [Protein]-S8-aminomethyldihydrolipoyllysine + CO2 (R03425, EC 1.4.4.2). Catalysed by glycine cleavage system P protein (glycine dehydrogenase): BJP27_13375.
2. [Protein]-S8-aminomethyldihydrolipoyllysine + Tetrahydrofolate <=> Dihydrolipoylprotein + 5,10-Methylenetetrahydrofolate + Ammonia (R04125, EC 2.1.2.10). Catalysed by glycine cleavage system T protein (aminomethyltransferase): gcvT (BJP27_13370).
3. Dihydrolipoylprotein => Lipoylprotein. Dihydrolipoylprotein + NAD+ <=> Lipoylprotein + NADH + H+ (R03815, EC 1.8.1.4). Catalysed by dihydrolipoyl dehydrogenase: BJP27_00265, BJP27_10185, BJP27_21790.
4. From the substrate of step 2: Glycine + Tetrahydrofolate => Ammonia + 5,10-Methylenetetrahydrofolate. Glycine + Tetrahydrofolate + NAD+ <=> 5,10-Methylenetetrahydrofolate + Ammonia + CO2 + NADH + H+ (R01221, EC 1.4.1.27). Catalysed by glycine cleavage system P protein (glycine dehydrogenase): BJP27_13375; dihydrolipoyl dehydrogenase: BJP27_00265, BJP27_10185, BJP27_21790; glycine cleavage system T protein (aminomethyltransferase): gcvT; glycine cleavage system H protein: BJP27_12220, BJP27_13380.

Further reactions
* L-Threonine <=> Glycine. L-Threonine <=> Glycine + Acetaldehyde (R00751, EC 4.1.2.48). Catalysed by threonine aldolase: BJP27_15440, BJP27_22380.
* Aminoacetone => Methylglyoxal. Aminoacetone + H2O + Oxygen <=> Methylglyoxal + Ammonia + Hydrogen peroxide (R02529, EC 1.4.3.4). Catalysed by monoamine oxidase: BJP27_17855.
* Glycine <=> L-Allothreonine. L-Allothreonine <=> Glycine + Acetaldehyde (R06171, EC 4.1.2.48). Catalysed by threonine aldolase: BJP27_15440, BJP27_22380.
* L-Threonine => 2-Oxobutanoate. L-Threonine <=> 2-Oxobutanoate + Ammonia (R00996, EC 4.3.1.19). Catalysed by threonine dehydratase: BJP27_01715, BJP27_10975, BJP27_11760.
* L-Serine <=> D-Serine (R00589, EC 5.1.1.10). Catalysed by amino-acid racemase: BJP27_20370.
* L-Serine => Phosphatidylserine. CDP-diacylglycerol + L-Serine <=> CMP + Phosphatidylserine (R01800, EC 2.7.8.8). Catalysed by CDP-diacylglycerol---serine O-phosphatidyltransferase: BJP27_16435.
* L-Serine => L-Tryptophan. L-Serine + Indoleglycerol phosphate <=> L-Tryptophan + D-Glyceraldehyde 3-phosphate + H2O (R02722, EC 4.2.1.20). Catalysed by tryptophan synthase alpha chain: BJP27_14030; tryptophan synthase beta chain: BJP27_14035.
* D-Glycerate <=> Hydroxypyruvate. D-Glycerate + NAD+ <=> Hydroxypyruvate + NADH + H+ (R01388, EC 1.1.1.29, 1.1.1.81). Catalysed by glycerate dehydrogenase: BJP27_17925; glyoxylate/hydroxypyruvate/2-ketogluconate reductase: BJP27_18275; glyoxylate/hydroxypyruvate reductase: BJP27_01765, BJP27_20020.
* D-Glycerate <=> Hydroxypyruvate. D-Glycerate + NADP+ <=> Hydroxypyruvate + NADPH + H+ (R01392, EC 1.1.1.79, 1.1.1.81). Catalysed by glyoxylate/hydroxypyruvate/2-ketogluconate reductase: BJP27_18275; glyoxylate/hydroxypyruvate reductase: BJP27_01765, BJP27_20020.
* D-Glycerate => 2-Phospho-D-glycerate. D-Glycerate + ATP <=> 2-Phospho-D-glycerate + ADP (R08572, EC 2.7.1.165). Catalysed by glycerate 2-kinase: BJP27_01465.
* 2-Phospho-D-glycerate <=> 3-Phospho-D-glycerate (R01518, EC 5.4.2.11). Catalysed by 2,3-bisphosphoglycerate-dependent phosphoglycerate mutase: gpmA (BJP27_15345).

Modules complete in this genome
* Serine biosynthesis, glycerate-3P => serine (M00020)
* Threonine biosynthesis, aspartate => homoserine => threonine (M00018)
* Betaine biosynthesis, choline => betaine (M00555)
* Glycine cleavage system (M00621)
* Betaine degradation, bacteria, betaine => pyruvate (M00975)
